1-deoxy-D-xylulose 5-phosphate biosynthesis in Rugamonas fusca

Class: Metabolic intermediate biosynthesis. Proteins placed by automatic annotation (unreviewed entries).

Sub-pathway: 1-deoxy-D-xylulose 5-phosphate from D-glyceraldehyde 3-phosphate and pyruvate
Step 1 of 1: 1-deoxy-D-xylulose-5-phosphate synthase (EC 2.2.1.7). Genes: dxs (H3H36_10100, A0A7W2EGY0)
  D-glyceraldehyde 3-phosphate + pyruvate + H(+) = 1-deoxy-D-xylulose 5-phosphate + CO2 [RHEA:12605]
